Malignant Hypothermia
Mus musculus, Rat Genome Database disease ontology annotations

Identifier: DOID:9002119
Synonyms: Hypothermia due to anesthetic; Malignant hypothermia due to anesthesia
Parent terms: is a Hypothermia
Evidence codes: ISO sequence orthology

Genes annotated directly (1):
- Ryr1 (ryanodine receptor 1, skeletal muscle): ISO from ClinVar PMID:14732627
